MapMan bin: Amino acid metabolism > biosynthesis > glutamate family > glutamate-derived amino acids > ornithine > N2-acetylornithine:glutamate acetyltransferase
Species: Eragrostis curvula
Database: MapMan bin assignment (PLAZA 5.0)
Identifier: 4.1.1.1.1.5
Parent bin: Amino acid metabolism > biosynthesis > glutamate family > glutamate-derived amino acids > ornithine

Genes assigned to this bin (1):
- EJB05_07114
